Glyoxylate and dicarboxylate metabolism in Nevskia ramosa DSM 11499
Subsystem of AGORA2 Nevskia ramosa DSM 11499, a genome-scale metabolic model of Nevskia ramosa DSM 11499, version 2.01. It holds 11 reactions and 20 genes.
Reactions are grouped by the subsystem they have in other AGORA2 strains.

1. (R)-3-Hydroxybutanoyl-CoA:NADP+ oxidoreductase
   (R)-3-hydroxybutanoyl-CoA(4-) + Nicotinamide adenine dinucleotide phosphate <-> Acetoacetyl-CoA + proton + Nicotinamide adenine dinucleotide phosphate - reduced  (cytoplasm)
   Genes: g.207204.CDS.503 or g.207204.CDS.503

2. Formate Dehydrogenase, EC 1.2.1.2
   Formate + Nicotinamide adenine dinucleotide -> Carbon dioxide + Nicotinamide adenine dinucleotide - reduced  (cytoplasm)
   Genes: g.207204.CDS.1747 or g.207204.CDS.2569 or g.207204.CDS.2637 or g.207204.CDS.378

3. glu-L[c]:ferredoxin oxidoreductase (transaminating), EC 1.4.7.1
   Oxidized ferredoxin + 2 L-glutamate <-> 2-Oxoglutarate + Reduced ferredoxin + L-glutamine  (cytoplasm)
   Genes: g.207204.CDS.3250

4. Glyoxylate synthase, reversible, EC 2.3.3.9
   Coenzyme A + proton + L-malate <-> Acetyl-CoA + glyoxylate + Water  (cytoplasm)
   Genes: g.207204.CDS.558

5. Glyoxylate Oxidase
   glyoxylate + Water + Nicotinamide adenine dinucleotide -> 2 proton + Nicotinamide adenine dinucleotide - reduced + oxalate(2-)  (cytoplasm)
   Genes: g.207204.CDS.3430 or g.207204.CDS.331 or g.207204.CDS.3322 or g.207204.CDS.2827

6. Phosphoglycolate Phosphatase, EC 3.1.3.18
   2-phosphonatoglycolate(3-) + Water -> glycolate + hydrogenphosphate  (cytoplasm)
   Genes: g.207204.CDS.623

7. Glycolate oxidase, EC 1.1.3.15
   glycolate + O2 -> glyoxylate + Hydrogen peroxide  (cytoplasm)
   Genes: unknown gene and g.207204.CDS.1015

8. Glycolate oxidase, EC 1.1.3.15
   glycolate + Ubiquinone-8 -> glyoxylate + Ubiquinol-8  (cytoplasm)
   Genes: (g.207204.CDS.1447 or g.207204.CDS.3770) and g.207204.CDS.1015 and g.207204.CDS.1157

9. Glycolate oxidase, EC 1.1.3.15
   glycolate + Menaquinone 8 -> glyoxylate + Menaquinol 8  (cytoplasm)
   Genes: g.207204.CDS.1157 and g.207204.CDS.1015 and (g.207204.CDS.1447 or g.207204.CDS.3770)

10. Glycolate oxidase, EC 1.1.3.15
   2-Demethylmenaquinone 8 + glycolate -> 2-Demethylmenaquinol 8 + glyoxylate  (cytoplasm)
   Genes: g.207204.CDS.1015 and g.207204.CDS.1157 and (g.207204.CDS.3770 or g.207204.CDS.1447)

11. (R,R)-tartrate carboxy-lyase (D-glycerate-forming), EC 4.1.1.73
   proton + L-tartrate <-> Carbon dioxide + D-glycerate  (cytoplasm)
   Genes: g.207204.CDS.2706 or g.207204.CDS.1422 or g.207204.CDS.1553 or g.207204.CDS.2538